Phosphatidylethanolamine biosynthesis in Trichophyton verrucosum HKI 0517

Class: Phospholipid metabolism. Proteins placed by automatic annotation (unreviewed entries).

Sub-pathway: phosphatidylethanolamine from CDP-diacylglycerol
Step 1 of 2: CDP-diacylglycerol--serine O-phosphatidyltransferase (EC 2.7.8.8). Genes: TRV_06124 (D4DG22)
  a CDP-1,2-diacyl-sn-glycerol + L-serine = a 1,2-diacyl-sn-glycero-3-phospho-L-serine + CMP + H(+) [RHEA:16913]
Step 2 of 2: phosphatidylserine decarboxylase (EC 4.1.1.65). Genes: PSD1 (TRV_01499, D4D342)
  a 1,2-diacyl-sn-glycero-3-phospho-L-serine + H(+) = a 1,2-diacyl-sn-glycero-3-phosphoethanolamine + CO2 [RHEA:20828]

Not placed at a step:
Other members. Genes: TRV_03062 (D4D7I0), TRV_04729 (D4DC77)
